A KEGG organism pathway
Organism: Brevundimonas vesicularis (Prokaryotes > Bacteria > Alphaproteobacteria > Brevundimonas)
The steps and any description are KEGG's general ones. This genome's genes are matched to them by orthology.

Reactions:
* L-Tyrosine <=> 3-(4-Hydroxyphenyl)pyruvate. L-Tyrosine + 2-Oxoglutarate <=> 3-(4-Hydroxyphenyl)pyruvate + L-Glutamate (R00734, EC 2.6.1.1, 2.6.1.9). Catalysed by aspartate aminotransferase: CEP68_15930; histidinol-phosphate aminotransferase: CEP68_05675.

This pathway is Novobiocin biosynthesis - Brevundimonas vesicularis.
KEGG pathway bvc00401
Class: Metabolism > Biosynthesis of other secondary metabolites
